Organism: Solanum tuberosum
Source: MapMan bin assignment (PLAZA 5.0)

Genes assigned to this bin (1):
- LOC102594025 (ethylene-insensitive protein 2)

MapMan bin: Phytohormone action > ethylene > perception and signal transduction > signal transducer (EIN2)
Identifier: 11.5.2.6
Parent bin: Phytohormone action > ethylene > perception and signal transduction
